Ssb
Organism: Mus musculus (translated from human by orthology)
Modification: phosphorylation
Evidence: text mining, prediction, high-throughput screens or automatic expansion of pathway diagrams; not curated as such by hand; the effect may be indirect
Protein name: Lupus La protein homolog

Proteins and sites reported downstream:
1. Atr: Ser431 [REACH]
2. Chek1: Ser345 [REACH; PMID 29361157]